One subsystem of 2815358.3 (emmamglass/ProbioticsAndWomensHealth), a genome-scale metabolic model of Leclercia pneumoniae: 7 reactions and 6 genes.
The model file names no subsystems; reactions are grouped by the subsystem or pathway that their identifiers have in BiGG, VMH, KEGG or MetaCyc, so a group may be only a fragment of its pathway.
The model names genes by KEGG entries, such as bop:AXW83_05005. These are probably homologs, not this organism's own genes.

- 2-Chloro-5-methyl-cis-dienelactone + H2O <=> 2-Chloro-5-methylmaleylacetate + H+ in the cytosol. Dienelactone Hydrolase (EC 3.1.1.45), encoded by bop:AXW83_05005 or eclx:LI66_01025 or leh:C3F35_15525.
- 3-Chloro-2-methylmaleylacetate + H+ => 3-Chloro-2-methyldienelactone + H2O in the cytosol. Dienelactone Hydrolase (EC 3.1.1.45), encoded by bop:AXW83_05005 or eclx:LI66_01025 or leh:C3F35_15525.
- Phenylcarbinol + H2O + Oxidizedferredoxin <=> O2 + 2 H+ + Toluol + Reducedferredoxin in the cytosol. toluene, ferredoxin:oxygen oxidoreductase (EC 1.14.13.-, 1.14.15.-), encoded by ag:AAA26027.
- Toluol + NADPH + O2 + H+ => o-Cresol + H2O + NADP in the cytosol. Toluene,NADPH:oxogen oxidoreductase (2-hydroxylating) (EC 1.14.13.7), encoded by adv:DJ533_11015.
- NADPH + O2 + H+ + o-Cresol => 3-Methylcatechol + H2O + NADP in the cytosol. o-Cresol,NADPH:oxogen oxidoreductase (2-hydroxylating) (EC 1.14.13.7), encoded by adv:DJ533_11015.
- 4-Methylmuconolactone => H+ + 3-Methyl-cis,cis-muconate in the cytosol. 4-Methylmuconolactone lyase (decyclizing) (EC 5.5.1.1, 5.5.1.7), encoded by bvy:NCTC9239_03015.
- 3-Methyl-cis,cis-muconate + H+ <=> 3-Methylmuconolactone in the cytosol. muconate cycloisomerase (EC 5.5.1.1), encoded by bvy:NCTC9239_03015.

Genes: adv:DJ533_11015, bop:AXW83_05005, eclx:LI66_01025, leh:C3F35_15525, ag:AAA26027, bvy:NCTC9239_03015

Subsystem: Toluene degradation